Pathway: Biotin metabolism - Cloacibacterium normanense
KEGG pathway cnr00780
Organism: Cloacibacterium normanense (Prokaryotes > Bacteria > Bacteroidota > Cloacibacterium)
Genes are placed on KEGG's reference pathway by orthology. The organism may not use every step.
Only part of this genome's gene assignments is listed here.
Class: Metabolism > Metabolism of cofactors and vitamins

Pimeloyl-ACP biosynthesis, BioC-BioH pathway, malonyl-ACP => pimeloyl-ACP (module M00572, partly present):
1. Malonyl-[acyl-carrier protein] => Malonyl-[acp] methyl ester. Reaction R09543.
2. Malonyl-[acp] methyl ester => 3-Ketoglutaryl-[acp] methyl ester. Malonyl-[acp] methyl ester + Malonyl-[acyl-carrier protein] <=> 3-Ketoglutaryl-[acp] methyl ester + CO2 + Acyl-carrier protein (R10115, EC 2.3.1.179). Catalysed by 3-oxoacyl-[acyl-carrier-protein] synthase II: fabF (EB819_09155).
3. 3-Ketoglutaryl-[acp] methyl ester => 3-Hydroxyglutaryl-[acp] methyl ester. 3-Ketoglutaryl-[acp] methyl ester + NADPH + H+ <=> 3-Hydroxyglutaryl-[acp] methyl ester + NADP+ (R10116, EC 1.1.1.100). Catalysed by 3-oxoacyl-[acyl-carrier protein] reductase: fabG (EB819_11180).
4. 3-Hydroxyglutaryl-[acp] methyl ester => Enoylglutaryl-[acp] methyl ester. Reaction R10117.
5. Enoylglutaryl-[acp] methyl ester => Glutaryl-[acp] methyl ester. Enoylglutaryl-[acp] methyl ester + NADPH + H+ <=> Glutaryl-[acp] methyl ester + NADP+ (R10118, EC 1.3.1.10). Catalysed by enoyl-[acyl-carrier protein] reductase I: EB819_05225, EB819_06120.
6. Glutaryl-[acp] methyl ester => 3-Ketopimeloyl-[acp] methyl ester. Glutaryl-[acp] methyl ester + Malonyl-[acyl-carrier protein] <=> 3-Ketopimeloyl-[acp] methyl ester + CO2 + Acyl-carrier protein (R10119, EC 2.3.1.179). Catalysed by 3-oxoacyl-[acyl-carrier-protein] synthase II: fabF.
7. 3-Ketopimeloyl-[acp] methyl ester => 3-Hydroxypimeloyl-[acp] methyl ester. 3-Ketopimeloyl-[acp] methyl ester + NADPH + H+ <=> 3-Hydroxypimeloyl-[acp] methyl ester + NADP+ (R10120, EC 1.1.1.100). Catalysed by 3-oxoacyl-[acyl-carrier protein] reductase: fabG.
8. 3-Hydroxypimeloyl-[acp] methyl ester => Enoylpimeloyl-[acp] methyl ester. Reaction R10121.
9. Enoylpimeloyl-[acp] methyl ester => Pimeloyl-[acyl-carrier protein] methyl ester. Enoylpimeloyl-[acp] methyl ester + NADPH + H+ <=> Pimeloyl-[acyl-carrier protein] methyl ester + NADP+ (R10122, EC 1.3.1.10). Catalysed by enoyl-[acyl-carrier protein] reductase I: EB819_05225, EB819_06120.
10. Pimeloyl-[acyl-carrier protein] methyl ester => Pimeloyl-[acyl-carrier protein]. Reaction R09725.
